Organism: Zea mays M162W
Source: MaizeGDB_E2P2_M162W E2P2 pathway table (computationally predicted pathway/genome database)

Reaction steps:
1. ammonium + L-glutamate + ATP => H+ + L-glutamine + ADP + phosphate (EC 6.3.1.2)
   enzyme: glutamine synthetase, encoded by Zm00033ab009960, Zm00033ab049490, Zm00033ab057800, Zm00033ab202390, Zm00033ab268730, Zm00033ab422780, Zm00033ab457940
2. 2 ATP + L-glutamine + hydrogen carbonate + H2O => L-glutamate + carbamoyl phosphate + 2 ADP + phosphate + 2 H+ (EC 6.3.5.5)
   enzyme: carbamoyl-phosphate synthase (glutamine-hydrolyzing), encoded by Zm00033ab169720, Zm00033ab200430, Zm00033ab267070, Zm00033ab378220
3. L-ornithine + carbamoyl phosphate <=> H+ + L-citrulline + phosphate (EC 2.1.3.3)
   enzyme: ornithine carbamoyltransferase, encoded by Zm00033ab132880, Zm00033ab200140, Zm00033ab237760, Zm00033ab237790, Zm00033ab266860, Zm00033ab277150, Zm00033ab277170, Zm00033ab381820, Zm00033ab426420
   follows step 8
4. L-citrulline [in] => L-citrulline [out]
   no enzyme is linked to this step in the database
5. L-citrulline [in] => L-citrulline [out]
   no enzyme is linked to this step in the database
6. H+ + L-citrulline + phosphate => L-ornithine + carbamoyl phosphate (EC 2.1.3.3)
   no enzyme is linked to this step in the database
7. L-ornithine [in] => L-ornithine [out]
   no enzyme is linked to this step in the database
8. L-ornithine [in] => L-ornithine [out]
   no enzyme is linked to this step in the database
9. carbamoyl phosphate + ADP + H2O + H+ <=> ammonium + hydrogen carbonate + ATP (EC 2.7.2.2)
   no enzyme is linked to this step in the database
   follows step 6

Genes (20): Zm00033ab009960, Zm00033ab049490, Zm00033ab057800, Zm00033ab202390, Zm00033ab268730, Zm00033ab422780, Zm00033ab457940, Zm00033ab169720, Zm00033ab200430, Zm00033ab267070, Zm00033ab378220, Zm00033ab132880, Zm00033ab200140, Zm00033ab237760, Zm00033ab237790, Zm00033ab266860, Zm00033ab277150, Zm00033ab277170, Zm00033ab381820, Zm00033ab426420

The pathway described above is: ornithine-citrulline shuttle

Identifier: PWY-7060
Pathway class: Photosynthesis
Linked pathways: CO2 -> Calvin-Benson-Bassham cycle

Summary (from the reference record of this pathway):
In plants photorespiratory glycine oxidation in leaf mitochondria yields ammonia in large amounts. The excessive amount of cytotoxic ammonia inside mitochondria is refixed into glutamate in the chloroplasts [PMID 19555410] since the critical enzyme glutamate synthase (GOGAT) is exclusively located in the chloroplasts. However our knowledge about how ammonia is shuffled from mitochondria into chloroplasts is incomplete. The original thoughts are that ammonia itself is either actively or passively transported into chloroplasts and it is in the chloroplasts where ammonia is refixed. Two other proposals emerged since the discovery of a mitochondrial localized glutamine synthase which suggested that ammonia is refixed into glutamine within mitochondria [PMID 15273293] and transported, in the form of either glutamine [PMID 16143558] or citrulline [PMID 15273293, 8278506] into chloroplasts thereafter. In the form of citrulline, the ornithine-citrulline shuttle not only transfers ammonia from mitochondria to chloroplasts, it also simultaneously transfers one molecule of CO2 that is released from photorespiration back into chloroplasts for refixation. However, this proposed dual-functional shuttle comes with an energy cost. Comparing to the conventional proposal of direct ammonia transfer, it would consume two additional molecules of ATP. On the other hand, the glutamine-glutamate shuttle although only transfers ammonia would not cost any additional energy [PMID 16143558]. Up to date, there is not enough evidence to distinguish which one(s) of the three scenarios operate in vivo.
